LPS core biosynthesis in Sulfitobacter alexandrii

Class: Bacterial outer membrane biogenesis. Proteins placed by automatic annotation (unreviewed entries).

Member: lipid IVA 3-deoxy-D-manno-octulosonic acid transferase (EC 2.4.99.12). Genes: BOO69_06475 (A0A1J0WFK0), BOO69_16770 (A0A1J0WL37)
  lipid IVA (E. coli) + CMP-3-deoxy-beta-D-manno-octulosonate = alpha-Kdo-(2->6)-lipid IVA (E. coli) + CMP + H(+) [RHEA:28066]
